One subsystem of Tetrapisispora_blattae (Yeast-Species-GEMs, models), a genome-scale metabolic model of Henningerozyma blattae: 4 reactions and 8 genes.

reaction | equation | compartment | EC | gene rule | PMID
adenylate cyclase | ATP => 3',5'-cyclic AMP + diphosphate | cytoplasm | 4.6.1.1 | CYR1 [I2H1B4_TETBL] | -
catalase | 2 hydrogen peroxide => 2 H2O + oxygen | peroxisome | 1.11.1.6 | CTA1 [I2GUP3_TETBL] | -
NAD nucleosidase nuclear | H2O + NAD => ADP-ribose + H+ + nicotinamide | nucleus | 3.5.1.- | SIR2 [I2H5I4_TETBL] or HST4 [I2H8A0_TETBL] or HST1 [YOL068C] or HST3 [I2H9M4_TETBL] or HST2 [I2H319_TETBL] | -
nicotinamidase | H2O + nicotinamide => ammonium + nicotinate | cytoplasm | 3.5.1.19 | PNC1 [I2H1H5_TETBL] | -

Subsystem: Longevity regulating pathway - multiple species